# Benzoate degradation - Paenibacillus thiaminolyticus
KEGG pathway pthi00362
Organism: Paenibacillus thiaminolyticus (Prokaryotes > Bacteria > Bacilli > Paenibacillus)
Derived from the reference map by orthology, which does not show that the pathway is active here.
Only part of this genome's gene assignments is listed here.
Class: Metabolism > Xenobiotics biodegradation and metabolism

[Reactions]
Catechol => 2-Hydroxymuconate semialdehyde. Catechol + Oxygen <=> 2-Hydroxymuconate semialdehyde (R00816, EC 1.13.11.2). Catalysed by catechol 2,3-dioxygenase: NDS46_29000.
4-Hydroxy-2-oxopentanoate => Acetaldehyde + Pyruvate. Acetaldehyde + Pyruvate <=> 4-Hydroxy-2-oxopentanoate (R00750, EC 4.1.3.39). Catalysed by 4-hydroxy 2-oxovalerate aldolase: NDS46_22670.
3-Oxoadipyl-CoA => Succinyl-CoA + Acetyl-CoA. Succinyl-CoA + Acetyl-CoA <=> CoA + 3-Oxoadipyl-CoA (R00829, EC 2.3.1.16). Catalysed by acetyl-CoA acyltransferase: NDS46_05130.
3-Hydroxypimeloyl-CoA => 3-Oxopimeloyl-CoA. 3-Hydroxypimeloyl-CoA + NAD+ <=> 3-Oxopimeloyl-CoA + NADH + H+ (R05305, EC 1.1.1.35). Catalysed by 3-hydroxyacyl-CoA dehydrogenase: NDS46_05125.
3-Oxopimeloyl-CoA => Glutaryl-CoA. 3-Oxopimeloyl-CoA + CoA <=> Glutaryl-CoA + Acetyl-CoA (R05586, EC 2.3.1.16). Catalysed by acetyl-CoA acyltransferase: NDS46_05130.
Crotonoyl-CoA => (S)-3-Hydroxybutanoyl-CoA. (S)-3-Hydroxybutanoyl-CoA <=> Crotonoyl-CoA + H2O (R03026, EC 4.2.1.17). Catalysed by enoyl-CoA hydratase: NDS46_05035.
(S)-3-Hydroxybutanoyl-CoA => Acetoacetyl-CoA. (S)-3-Hydroxybutanoyl-CoA + NADP+ <=> Acetoacetyl-CoA + NADPH + H+ (R01976, EC 1.1.1.157). Catalysed by 3-hydroxybutyryl-CoA dehydrogenase: NDS46_05045, NDS46_05050, NDS46_10200, NDS46_14255, NDS46_17580.
Acetoacetyl-CoA => Acetyl-CoA. 2 Acetyl-CoA <=> CoA + Acetoacetyl-CoA (R00238, EC 2.3.1.16, 2.3.1.9). Catalysed by acetyl-CoA C-acetyltransferase: NDS46_06520, NDS46_13805; acetyl-CoA acyltransferase: NDS46_05130.
3-Sulfocatechol => 2-Hydroxymuconate. 3-Sulfocatechol + Oxygen + H2O <=> 2-Hydroxymuconate + Sulfite (R07795, EC 1.13.11.2). Catalysed by catechol 2,3-dioxygenase: NDS46_29000.
